Protoheme biosynthesis in Palleronia marisminoris

Class: Porphyrin-containing compound metabolism. Proteins placed by automatic annotation (unreviewed entries).

Sub-pathway: protoheme from protoporphyrin-IX
Step 1 of 1: protoporphyrin ferrochelatase (EC 4.98.1.1); coproporphyrin ferrochelatase (EC 4.99.1.9). Genes: hemH (PAM7066_02287, A0A1Y5SZP3)
  heme b + 2 H(+) = protoporphyrin IX + Fe(2+) [RHEA:22584]
  Fe-coproporphyrin III + 2 H(+) = coproporphyrin III + Fe(2+) [RHEA:49572]
